Pentose and glucuronate interconversions - Thermofilum adornatum 1505
KEGG pathway tcb00040
Organism: Thermofilum adornatum 1505 (Prokaryotes > Archaea > Thermoproteota > Thermofilum)
Genes are placed on KEGG's reference pathway by orthology. The organism may not use every step.
Class: Metabolism > Carbohydrate metabolism

Reactions
* Xylitol <=> D-Xylulose. Xylitol + NAD+ <=> D-Xylulose + NADH + H+ (R01896, EC 1.1.1.14). Catalysed by L-iditol 2-dehydrogenase: TCARB_1173.
* D-Xylulose <=> D-Xylulose 5-phosphate. ATP + D-Xylulose <=> ADP + D-Xylulose 5-phosphate (R01639, EC 2.7.1.17). Catalysed by xylulokinase: TCARB_0217, TCARB_1174.
* D-Glucose 1-phosphate => UDP-glucose. UTP + D-Glucose 1-phosphate <=> Diphosphate + UDP-glucose (R00289, EC 2.7.7.9). Catalysed by UTP--glucose-1-phosphate uridylyltransferase: TCARB_1239.
* D-Tagaturonate <=> D-Fructuronate (R11624, EC 5.1.2.7). Catalysed by tagaturonate epimerase: TCARB_0828.
* D-Ribulose 1-phosphate <=> Glycerone phosphate + Glycolaldehyde (R12696, EC 4.1.2.17). Catalysed by L-fuculose-phosphate aldolase: TCARB_1095.
